Organism: Oryza sativa Japonica Group
Source: MapMan bin assignment (MapMan store resource 541)

Genes assigned to this bin (2):
- LOC4352874 (xylulose kinase 2)
- LOC4344059 (xylulose kinase 2)

MapMan bin: Secondary metabolism > terpenoids > methylerythritol phosphate (MEP) pathway > 1-deoxy-d-xylulose 5-phosphate import > D-xylulose kinase
Identifier: 9.1.2.1.1
Parent bin: Secondary metabolism > terpenoids > methylerythritol phosphate (MEP) pathway > 1-deoxy-d-xylulose 5-phosphate import
